Regulon: Manes.17G016000 targets
Species: Manihot esculenta
Database: PlantRegMap
Method: promoter motif matches that lie in conserved elements or pass the FunTFBS conservation filter

Targets with a functional binding site (FunTFBS) (9):
Manes.01G070700, Manes.01G207400, Manes.01G228300, Manes.02G198200, Manes.05G076900, Manes.05G204900, Manes.09G032500, Manes.09G032600, Manes.18G040300

Targets with a motif in a conserved element (75):
Manes.01G061600, Manes.01G099100, Manes.01G104700, Manes.01G123500, Manes.01G127500, Manes.01G215700, Manes.01G269600, Manes.01G274500, Manes.02G020800, Manes.02G024700, Manes.02G027000, Manes.02G035300, Manes.02G061100, Manes.02G077400, Manes.02G081100, Manes.02G131500, Manes.02G161300, Manes.03G004400, Manes.03G042500, Manes.03G173900, Manes.03G192700, Manes.04G001500, Manes.04G034400, Manes.04G068000, Manes.04G117400,
Manes.04G147900, Manes.05G031700, Manes.05G049800, Manes.05G050800, Manes.05G052400, Manes.05G052500, Manes.05G110000, Manes.05G157300, Manes.05G181700, Manes.06G031800, Manes.06G040400, Manes.06G087200, Manes.06G121400, Manes.06G131000, Manes.06G131700, Manes.06G139100, Manes.06G154800, Manes.06G168900, Manes.08G116400, Manes.08G154300, Manes.09G003600, Manes.09G110600, Manes.10G047300, Manes.11G007000, Manes.11G162000,
Manes.12G112800, Manes.13G136900, Manes.13G137200, Manes.13G141500, Manes.14G012700, Manes.14G027100, Manes.14G032100, Manes.14G039100, Manes.14G042600, Manes.14G049200, Manes.14G051200, Manes.14G081000, Manes.15G032200, Manes.15G059300, Manes.15G068100, Manes.15G117300, Manes.16G043500, Manes.16G050900, Manes.16G093500, Manes.16G110400, Manes.17G060800, Manes.17G065100, Manes.17G114100, Manes.18G046200, Manes.18G075500
